Ethanolamine degradation in Vibrio xiamenensis

Class: Amine and polyamine degradation. Proteins placed by automatic annotation (unreviewed entries).

Member: ethanolamine ammonia-lyase (EC 4.3.1.7). Genes: eutB (SAMN04488136_106155, A0A1G7Z0D8), eutC (SAMN04488136_106156, A0A1G7Z0T6)
  ethanolamine = acetaldehyde + NH4(+) [RHEA:15313]
